MapMan bin: Cell wall organisation > pectin > modification and degradation > polygalacturonase activities
Species: Helianthus annuus
Database: MapMan bin assignment (PLAZA 5.0)
Identifier: 21.3.5.1
Parent bin: Cell wall organisation > pectin > modification and degradation
Child terms with annotated genes: Cell wall organisation > pectin > modification and degradation > polygalacturonase activities > polygalacturonase (QRT2) (3); Cell wall organisation > pectin > modification and degradation > polygalacturonase activities > polygalacturonase (QRT3) (4); Cell wall organisation > pectin > modification and degradation > polygalacturonase activities > polygalacturonase (PGX1) (2); Cell wall organisation > pectin > modification and degradation > polygalacturonase activities > non-catalytic polygalacturonase regulator (3)

Cell wall organisation > pectin > modification and degradation > polygalacturonase activities > polygalacturonase (QRT2) (3):
HanXRQChr01g0015831, HanXRQChr02g0048951, HanXRQChr17g0538471

Cell wall organisation > pectin > modification and degradation > polygalacturonase activities > polygalacturonase (QRT3) (4):
HanXRQChr08g0226011, HanXRQChr08g0226021, HanXRQChr14g0440101, HanXRQChr15g0487391

Cell wall organisation > pectin > modification and degradation > polygalacturonase activities > polygalacturonase (PGX1) (2):
HanXRQChr09g0266301 HanXRQChr12g0383691

Cell wall organisation > pectin > modification and degradation > polygalacturonase activities > non-catalytic polygalacturonase regulator (3):
HanXRQChr05g0155581 HanXRQChr12g0371501 HanXRQChr16g0517251
